7,8-dihydroneopterin triphosphate biosynthesis in Spizella passerina

Class: Cofactor biosynthesis. Proteins placed by automatic annotation (unreviewed entries).

Sub-pathway: 7,8-dihydroneopterin triphosphate from GTP
Step 1 of 1: GTP cyclohydrolase I (EC 3.5.4.16). Genes: Gch1 (SPIPAS_R04133, A0A852K0T8)
  GTP + H2O = 7,8-dihydroneopterin 3'-triphosphate + formate + H(+) [RHEA:17473]
